Organism: Lolium perenne
Source: MapMan bin assignment (PLAZA 5.0)

Genes assigned to this bin (1):
- V3.Lp_scaffold_672G36

MapMan bin: External stimuli response > light > red/far red light > phytochrome-mediated agravitropism > regulator (GIL1)
Identifier: 26.1.1.8.1
Parent bin: External stimuli response > light > red/far red light > phytochrome-mediated agravitropism
